External stimuli response > temperature > cold response > cold sensor (COLD1)
Beta vulgaris subsp. vulgaris, MapMan bin assignment (MapMan store resource 534)

Identifier: 26.4.3.1
Parent bin: External stimuli response > temperature > cold response

Genes assigned to this bin (2):
- bv3_049480_mpyx
- bv3_056050_fyzs
